NOMO2: predicted functional interactions
Reactome functional interaction network. Organism: Homo sapiens.

- NOMO2 has a predicted functional interaction (classifier score) with NOMO3 (0.91).